Organism: Mycolicibacterium iranicum. Proteins placed by automatic annotation (unreviewed entries).

Sub-pathway: NH(3) and pyruvate from L-alanine
Step 1 of 1: alanine dehydrogenase (EC 1.4.1.1). Genes: FHR72_001603 (A0A839Q6Y3)
  L-alanine + NAD(+) + H2O = pyruvate + NH4(+) + NADH + H(+) [RHEA:18405]

Pathway: L-alanine degradation via dehydrogenase pathway (amino-acid degradation) in Mycolicibacterium iranicum.
